L-threonine degradation via oxydo-reductase pathway in Marinicauda salina

Class: Amino-acid degradation. Proteins placed by automatic annotation (unreviewed entries).

Sub-pathway: glycine from L-threonine
Step 2 of 2: glycine C-acetyltransferase (EC 2.3.1.29). Genes: kbl (DDZ18_05040, A0A2U2BVB4)
  glycine + acetyl-CoA = (2S)-2-amino-3-oxobutanoate + CoA [RHEA:20736]
